Organism: Avicennia marina
Source: MapMan bin assignment (PLAZA 5.0)

Genes assigned to this bin (7):
MSTRG.19847, MSTRG.6413, MSTRG.6414, MSTRG.19848, MSTRG.19846, MSTRG.19845, MSTRG.19850

MapMan bin: Phytohormone action > cytokinin > conjugation and degradation > UDP-dependent glycosyl transferase
Identifier: 11.4.3.1
Parent bin: Phytohormone action > cytokinin > conjugation and degradation
